Glycerophospholipid metabolism in Mycoplasma primatum ATCC 25948
Subsystem of EMBL GEMs Mycoplasma primatum ATCC 25948, a genome-scale metabolic model of Mycoplasma primatum ATCC 25948. It holds 84 reactions and 6 genes.
The model file names no subsystems; reactions are grouped by the subsystem or pathway that their identifiers have in BiGG, VMH, KEGG or MetaCyc, so a group may be only a fragment of its pathway.

reaction | equation | compartment | EC | gene rule | PMID
Acyl-(acyl carrier protein):phosphate acyltransferase (C12:0) | Dodecanoyl-ACP (n-C12:0ACP) + H+ + Phosphate => Acyl carrier protein + Dodecanoly-phosphate (n-C12:0) | cytosol | - | WP_029513486.1 | -
Acyl-phosphate:glycerol-3-phosphate acyltransferase (C12:0) | Dodecanoly-phosphate (n-C12:0) + Glycerol 3-phosphate => 1-dodecanoyl-sn-glycerol 3-phosphate + H+ + Phosphate | cytosol | - | WP_051622763.1 | -
1-tetradecanoyl-sn-glycerol 3-phosphate O-acyltransferase (n-C12:0) | 1-dodecanoyl-sn-glycerol 3-phosphate + Dodecanoyl-ACP (n-C12:0ACP) => Acyl carrier protein + 1,2-didodecanoyl-sn-glycerol 3-phosphate | cytosol | 2.3.1.51 | WP_029513465.1 | -
CDP-diacylglycerol synthetase (n-C12:0) | CTP + H+ + 1,2-didodecanoyl-sn-glycerol 3-phosphate => CDP-1,2-didodecanoylglycerol + Diphosphate | cytosol | 2.7.7.41 | WP_029513482.1 | -
Phosphatidylglycerol synthase (n-C12:0) | CDP-1,2-didodecanoylglycerol + Glycerol 3-phosphate => CMP + H+ + Phosphatidylglycerophosphate (didodecanoyl, n-C12:0) | cytosol | 2.7.8.5 | WP_084274196.1 | -
Phosphatidylglycerol phosphate phosphatase (n-C14:0) | H2O + Phosphatidylglycerophosphate (didodecanoyl, n-C12:0) => Phosphatidylglycerol (didodecanoyl, n-C12:0) + Phosphate | cytosol | 3.1.3.27 | - | -
Acyl-(acyl carrier protein):phosphate acyltransferase (C14:0) | H+ + Myristoyl-ACP (n-C14:0ACP) + Phosphate => Acyl carrier protein + Tetradecanoyl-phosphate (n-C14:0) | cytosol | - | WP_029513486.1 | -
Acyl-phosphate:glycerol-3-phosphate acyltransferase (C14:0) | Glycerol 3-phosphate + Tetradecanoyl-phosphate (n-C14:0) => 1-tetradecanoyl-sn-glycerol 3-phosphate + H+ + Phosphate | cytosol | - | WP_051622763.1 | -
1-tetradecanoyl-sn-glycerol 3-phosphate O-acyltransferase (n-C14:0) | 1-tetradecanoyl-sn-glycerol 3-phosphate + Myristoyl-ACP (n-C14:0ACP) => Acyl carrier protein + 1,2-ditetradecanoyl-sn-glycerol 3-phosphate | cytosol | 2.3.1.51 | WP_029513465.1 | -
CDP-diacylglycerol synthetase (n-C14:0) | CTP + H+ + 1,2-ditetradecanoyl-sn-glycerol 3-phosphate => CDP-1,2-ditetradecanoylglycerol + Diphosphate | cytosol | 2.7.7.41 | WP_029513482.1 | -
Phosphatidylglycerol synthase (n-C14:0) | CDP-1,2-ditetradecanoylglycerol + Glycerol 3-phosphate => CMP + H+ + Phosphatidylglycerophosphate (ditetradecanoyl, n-C14:0) | cytosol | - | WP_084274196.1 | -
Phosphatidylglycerol phosphate phosphatase (n-C14:0) | H2O + Phosphatidylglycerophosphate (ditetradecanoyl, n-C14:0) => Phosphatidylglycerol (ditetradecanoyl, n-C14:0) + Phosphate | cytosol | - | - | -
Acyl-(acyl carrier protein):phosphate acyltransferase (C14:1) | H+ + Phosphate + Cis-tetradec-7-enoyl-[acyl-carrier protein] (n-C14:1) => Acyl carrier protein + Tetradecanoyl-phosphate (n-C14:1) | cytosol | - | WP_029513486.1 | -
Acylphosphatase (C14:1) | H2O + Tetradecanoyl-phosphate (n-C14:1) => 2 H+ + Phosphate + Tetradecenoate (n-C14:1) | cytosol | - | - | -
2-acyl-glycerophospho-ethanolamine acyltransferase (n-C14:1) | 2-Acyl-sn-glycero-3-phosphoethanolamine (n-C14:1) + ATP + Tetradecenoate (n-C14:1) => AMP + Phosphatidylethanolamine (ditetradec-7-enoyl, n-C14:1) + Diphosphate | cytosol | - | - | -
Acyl-(acyl carrier protein):phosphate acyltransferase (C16:0) | H+ + Palmitoyl-ACP (n-C16:0ACP) + Phosphate => Acyl carrier protein + Hexadecanoyl-phosphate (n-C16:0) | cytosol | - | WP_029513486.1 | -
Acyl-phosphate:glycerol-3-phosphate acyltransferase (C16:0) | Glycerol 3-phosphate + Hexadecanoyl-phosphate (n-C16:0) => 1-hexadecanoyl-sn-glycerol 3-phosphate + H+ + Phosphate | cytosol | - | WP_051622763.1 | -
1-hexadecanoyl-sn-glycerol 3-phosphate O-acyltransferase (n-C16:0) | 1-hexadecanoyl-sn-glycerol 3-phosphate + Palmitoyl-ACP (n-C16:0ACP) => Acyl carrier protein + 1,2-dihexadecanoyl-sn-glycerol 3-phosphate | cytosol | 2.3.1.51 | WP_029513465.1 | -
CDP-diacylglycerol synthetase (n-C16:0) | CTP + H+ + 1,2-dihexadecanoyl-sn-glycerol 3-phosphate => CDP-1,2-dihexadecanoylglycerol + Diphosphate | cytosol | 2.7.7.41 | WP_029513482.1 | -
Phosphatidylglycerol synthase (n-C16:0) | CDP-1,2-dihexadecanoylglycerol + Glycerol 3-phosphate => CMP + H+ + Phosphatidylglycerophosphate (dihexadecanoyl, n-C16:0) | cytosol | 2.7.8.5 | WP_084274196.1 | -
Phosphatidylglycerol phosphate phosphatase (n-C16:0) | H2O + Phosphatidylglycerophosphate (dihexadecanoyl, n-C16:0) => Phosphatidylglycerol (dihexadecanoyl, n-C16:0) + Phosphate | cytosol | 3.1.3.27 | - | -
Acyl-(acyl carrier protein):phosphate acyltransferase (C16:1) | H+ + Cis-hexadec-9-enoyl-[acyl-carrier protein] (n-C16:1) + Phosphate => Acyl carrier protein + Hexadecanoyl-phosphate (n-C16:1) | cytosol | - | WP_029513486.1 | -
Acyl-phosphate:glycerol-3-phosphate acyltransferase (C16:1) | Glycerol 3-phosphate + Hexadecanoyl-phosphate (n-C16:1) => 1-hexadec-9-enoyl-sn-glycerol 3-phosphate + H+ + Phosphate | cytosol | - | WP_051622763.1 | -
1-hexadec-7-enoyl-sn-glycerol 3-phosphate O-acyltransferase (n-C16:1) | 1-hexadec-9-enoyl-sn-glycerol 3-phosphate + Cis-hexadec-9-enoyl-[acyl-carrier protein] (n-C16:1) => Acyl carrier protein + 1,2-dihexadec-9-enoyl-sn-glycerol 3-phosphate | cytosol | 2.3.1.51 | WP_029513465.1 | -
CDP-diacylglycerol synthetase (n-C16:1) | CTP + H+ + 1,2-dihexadec-9-enoyl-sn-glycerol 3-phosphate => CDP-1,2-dihexadec-9-enoylglycerol + Diphosphate | cytosol | 2.7.7.41 | WP_029513482.1 | -
Phosphatidylglycerol synthase (n-C16:1) | CDP-1,2-dihexadec-9-enoylglycerol + Glycerol 3-phosphate => CMP + H+ + Phosphatidylglycerophosphate (dihexadec-9-enoyl, n-C16:1) | cytosol | 2.7.8.5 | WP_084274196.1 | -
Acyl-(acyl carrier protein):phosphate acyltransferase (C18:0) | H+ + Octadecanoyl-ACP (n-C18:0ACP) + Phosphate => Acyl carrier protein + Octadecanoyl-phosphate (n-C18:0) | cytosol | - | WP_029513486.1 | -
Acyl-phosphate:glycerol-3-phosphate acyltransferase (C18:0) | Glycerol 3-phosphate + Octadecanoyl-phosphate (n-C18:0) => 1-octadecanoyl-sn-glycerol 3-phosphate + H+ + Phosphate | cytosol | - | WP_051622763.1 | -
1-octadecanoyl-sn-glycerol 3-phosphate O-acyltransferase (n-C18:0) | 1-octadecanoyl-sn-glycerol 3-phosphate + Octadecanoyl-ACP (n-C18:0ACP) => Acyl carrier protein + 1,2-dioctadecanoyl-sn-glycerol 3-phosphate | cytosol | 2.3.1.51 | WP_029513465.1 | -
CDP-diacylglycerol synthetase (n-C18:0) | CTP + H+ + 1,2-dioctadecanoyl-sn-glycerol 3-phosphate => CDP-1,2-dioctadecanoylglycerol + Diphosphate | cytosol | 2.7.7.41 | WP_029513482.1 | -
Phosphatidylserine syntase (n-C18:0) | CDP-1,2-dioctadecanoylglycerol + L-Serine => CMP + H+ + Phosphatidylserine (dioctadecanoyl, n-C18:0) | cytosol | 2.7.8.8 | - | -
Phosphatidylserine decarboxylase (n-C18:0) | H+ + Phosphatidylserine (dioctadecanoyl, n-C18:0) => CO2 + Phosphatidylethanolamine (dioctadecanoyl, n-C18:0) | cytosol | 4.1.1.65 | - | -
Acyl-(acyl carrier protein):phosphate acyltransferase (C18:1) | H+ + Cis-octadec-11-enoyl-[acyl-carrier protein] (n-C18:1) + Phosphate => Acyl carrier protein + Octadecanoyl-phosphate (n-C18:1) | cytosol | - | WP_029513486.1 | -
Acyl-phosphate:glycerol-3-phosphate acyltransferase (C18:1) | Glycerol 3-phosphate + Octadecanoyl-phosphate (n-C18:1) => 1-octadec-11-enoyl-sn-glycerol 3-phosphate + H+ + Phosphate | cytosol | - | WP_051622763.1 | -
1-octadec-7-enoyl-sn-glycerol 3-phosphate O-acyltransferase (n-C18:1) | 1-octadec-11-enoyl-sn-glycerol 3-phosphate + Cis-octadec-11-enoyl-[acyl-carrier protein] (n-C18:1) => Acyl carrier protein + 1,2-dioctadec-11-enoyl-sn-glycerol 3-phosphate | cytosol | 2.3.1.51 | WP_029513465.1 | -
CDP-diacylglycerol synthetase (n-C18:1) | CTP + H+ + 1,2-dioctadec-11-enoyl-sn-glycerol 3-phosphate => CDP-1,2-dioctadec-11-enoylglycerol + Diphosphate | cytosol | 2.7.7.41 | WP_029513482.1 | -
Phosphatidylglycerol synthase (n-C18:1) | CDP-1,2-dioctadec-11-enoylglycerol + Glycerol 3-phosphate => CMP + H+ + Phosphatidylglycerophosphate (dioctadec-11-enoyl, n-C18:1) | cytosol | 2.7.8.5 | WP_084274196.1 | -
Phosphatidylglycerol phosphate phosphatase (n-C18:1) | H2O + Phosphatidylglycerophosphate (dioctadec-11-enoyl, n-C18:1) => Phosphatidylglycerol (dioctadec-11-enoyl, n-C18:1) + Phosphate | cytosol | 3.1.3.27 | - | -
Diacylglycerol kinase (n-C12:0) | 1,2-Diacyl-sn-glycerol (didodecanoyl, n-C12:0) + ATP => ADP + H+ + 1,2-didodecanoyl-sn-glycerol 3-phosphate | cytosol | - | - | -
Lysophospholipase L2 (2-acylglycerophosphotidate, n-C14:0) | 2-tetradecanoyl-sn-glycerol 3-phosphate + H2O => Glycerol 3-phosphate + 2 H+ + Tetradecanoate (n-C14:0) | cytosol | 3.1.1.5 | - | -
Glycerol-3-phosphate acyltransferase (C12:0) | Dodecanoyl-ACP (n-C12:0ACP) + Glycerol 3-phosphate => 1-dodecanoyl-sn-glycerol 3-phosphate + Acyl carrier protein | cytosol | 2.3.1.15 | WP_029513486.1 | -
Glycerol-3-phosphate acyltransferase (C14:0) | Glycerol 3-phosphate + Myristoyl-ACP (n-C14:0ACP) => 1-tetradecanoyl-sn-glycerol 3-phosphate + Acyl carrier protein | cytosol | 2.3.1.15 | WP_029513486.1 | -
Glycerol-3-phosphate acyltransferase (C16:0) | Glycerol 3-phosphate + Palmitoyl-ACP (n-C16:0ACP) => 1-hexadecanoyl-sn-glycerol 3-phosphate + Acyl carrier protein | cytosol | 2.3.1.15 | WP_029513486.1 or WP_051622763.1 | -
Glycerol-3-phosphate acyltransferase (C16:1) | Glycerol 3-phosphate + Cis-hexadec-9-enoyl-[acyl-carrier protein] (n-C16:1) => 1-hexadec-9-enoyl-sn-glycerol 3-phosphate + Acyl carrier protein | cytosol | 2.3.1.15 | WP_029513486.1 or WP_051622763.1 | -
Glycerol-3-phosphate acyltransferase (C18:0) | Glycerol 3-phosphate + Octadecanoyl-ACP (n-C18:0ACP) => 1-octadecanoyl-sn-glycerol 3-phosphate + Acyl carrier protein | cytosol | 2.3.1.15 | WP_029513486.1 or WP_051622763.1 | -
Glycerol-3-phosphate acyltransferase (C18:1) | Glycerol 3-phosphate + Cis-octadec-11-enoyl-[acyl-carrier protein] (n-C18:1) => 1-octadec-11-enoyl-sn-glycerol 3-phosphate + Acyl carrier protein | cytosol | 2.3.1.15 | WP_029513486.1 or WP_051622763.1 | -
Glycerol-3-phosphate dehydrogenase (NAD) | Glycerol 3-phosphate + NAD+ <=> Dihydroxyacetone phosphate + H+ + NADH | cytosol | 1.1.1.94 | WP_029513294.1 | -
2-acyl-glycerophospho-ethanolamine acyltransferase (n-C14:0) | 2-Acyl-sn-glycero-3-phosphoethanolamine (n-C14:0) + ATP + Tetradecanoate (n-C14:0) => AMP + Phosphatidylethanolamine (ditetradecanoyl, n-C14:0) + Diphosphate | cytosol | - | - | -
Lysophospholipase L2 (2-acylglycerophosphotidate, n-C16:0) | 2-hexadecanoyl-sn-glycerol 3-phosphate + H2O => Glycerol 3-phosphate + 2 H+ + Hexadecanoate (n-C16:0) | cytosol | 3.1.1.5 | - | -
Lysophospholipase L2 (2-acylglycerophosphotidate, n-C16:1) | 2-hexadec-9-enoyl-sn-glycerol 3-phosphate + H2O => Glycerol 3-phosphate + 2 H+ + Hexadecenoate (n-C16:1) | cytosol | - | - | -
2-acyl-glycerophospho-ethanolamine acyltransferase (n-C16:1) | 2-Acyl-sn-glycero-3-phosphoethanolamine (n-C16:1) + ATP + Hexadecenoate (n-C16:1) => AMP + Phosphatidylethanolamine (dihexadec-9enoyl, n-C16:1) + Diphosphate | cytosol | - | - | -
2-acyl-glycerophospho-glycerol acyltransferase (n-C16:1) | 2-Acyl-sn-glycero-3-phosphoglycerol (n-C16:1) + ATP + Hexadecenoate (n-C16:1) => AMP + Phosphatidylglycerol (dihexadec-9-enoyl, n-C16:1) + Diphosphate | cytosol | - | - | -
Lysophospholipase L2 (2-acylglycerophosphotidate, n-C18:0) | 2-octadecanoyl-sn-glycerol 3-phosphate + H2O => Glycerol 3-phosphate + 2 H+ + Octadecanoate (n-C18:0) | cytosol | 3.1.1.5 | - | -
Lysophospholipase L2 (2-acylglycerophosphotidate, n-C18:1) | 2-octadec-11-enoyl-sn-glycerol 3-phosphate + H2O => Glycerol 3-phosphate + 2 H+ + Octadecenoate (n-C18:1) | cytosol | - | - | -
2-acyl-glycerophospho-ethanolamine acyltransferase (n-C18:1) | 2-Acyl-sn-glycero-3-phosphoethanolamine (n-C18:1) + ATP + Octadecenoate (n-C18:1) => AMP + Phosphatidylethanolamine (dioctadec-11-enoyl, n-C18:1) + Diphosphate | cytosol | - | - | -
Lysophospholipase L2 (2-acylglycerophosphoglycerol, n-C16:1) | 2-Acyl-sn-glycero-3-phosphoglycerol (n-C16:1) + H2O => Glycerophosphoglycerol + H+ + Hexadecenoate (n-C16:1) | cytosol | - | - | -
Glycerophosphodiester phosphodiesterase (Glycerophosphoglycerol) | Glycerophosphoglycerol + H2O => Glycerol + Glycerol 3-phosphate + H+ | cytosol | 3.1.4.46 | - | -
Phosphatidylglycerol phosphate phosphatase (periplasm, n-C14:0) | H2O + Phosphatidylglycerophosphate (didodecanoyl, n-C12:0) => Phosphatidylglycerol (didodecanoyl, n-C12:0) + Phosphate | periplasm | 3.1.3.27 | - | -
Cardiolipin synthase (periplasmic, n-C12:0) | 2 Phosphatidylglycerol (didodecanoyl, n-C12:0) <=> Cardiolipin (tetradodecanoyl, n-C12:0) + Glycerol | periplasm | - | - | -
Cardiolipin hydrolase (periplasm, n-C12:0) | Cardiolipin (tetradodecanoyl, n-C12:0) + H2O => H+ + 1,2-didodecanoyl-sn-glycerol 3-phosphate + Phosphatidylglycerol (didodecanoyl, n-C12:0) | periplasm | - | - | -
Phosphatidate phosphatase (periplasmic, n-C12:0) | H2O + 1,2-didodecanoyl-sn-glycerol 3-phosphate => 1,2-Diacyl-sn-glycerol (didodecanoyl, n-C12:0) + Phosphate | periplasm | - | - | -
Phospholipase A2 (phosphatidate, n-C12:0) (periplasm) | H2O + 1,2-didodecanoyl-sn-glycerol 3-phosphate => 1-dodecanoyl-sn-glycerol 3-phosphate + Dodecanoate (n-C12:0) + H+ | periplasm | 3.1.1.4 | - | -
Lysophospholipase L1 (2-acylglycerophosphotidate, n-C12:0) (periplasm) | 1-dodecanoyl-sn-glycerol 3-phosphate + H2O => Dodecanoate (n-C12:0) + Glycerol 3-phosphate + H+ | periplasm | 3.1.1.5 | - | -
Cardiolipin synthase (periplasmic, n-C18:1) | 2 Phosphatidylglycerol (dioctadec-11-enoyl, n-C18:1) <=> Cardiolipin (tetraoctadec-11-enoyl, n-C18:1) + Glycerol | periplasm | - | - | -
Cardiolipin hydrolase (periplasm, n-C18:1) | Cardiolipin (tetraoctadec-11-enoyl, n-C18:1) + H2O => H+ + 1,2-dioctadec-11-enoyl-sn-glycerol 3-phosphate + Phosphatidylglycerol (dioctadec-11-enoyl, n-C18:1) | periplasm | - | - | -
Phospholipase A1 (phosphatidate, n-C18:1) (periplasm) | H2O + 1,2-dioctadec-11-enoyl-sn-glycerol 3-phosphate => 2-octadec-11-enoyl-sn-glycerol 3-phosphate + Octadecenoate (n-C18:1) | periplasm | - | - | -
Phosphatidylglycerol phosphate phosphatase (periplasm, n-C16:1) | H2O + Phosphatidylglycerophosphate (dihexadec-9-enoyl, n-C16:1) => Phosphatidylglycerol (dihexadec-9-enoyl, n-C16:1) + Phosphate | periplasm | 3.1.3.27 | - | -
Phospholipase A1 (phosphatidylglycerol, n-C16:1) (periplasm) | H2O + Phosphatidylglycerol (dihexadec-9-enoyl, n-C16:1) => 2-Acyl-sn-glycero-3-phosphoglycerol (n-C16:1) + H+ + Hexadecenoate (n-C16:1) | periplasm | - | - | -
Phosphatidylglycerol phosphate phosphatase (periplasm, n-C18:1) | H2O + Phosphatidylglycerophosphate (dioctadec-11-enoyl, n-C18:1) => Phosphatidylglycerol (dioctadec-11-enoyl, n-C18:1) + Phosphate | periplasm | 3.1.3.27 | - | -
Phospholipase A1 (phosphatidate, n-C14:0) (periplasm) | H2O + 1,2-ditetradecanoyl-sn-glycerol 3-phosphate => 2-tetradecanoyl-sn-glycerol 3-phosphate + Tetradecanoate (n-C14:0) | periplasm | 3.1.1.32 | - | -
Phospholipase A1 (phosphatidate, n-C16:0) (periplasm) | H2O + 1,2-dihexadecanoyl-sn-glycerol 3-phosphate => 2-hexadecanoyl-sn-glycerol 3-phosphate + Hexadecanoate (n-C16:0) | periplasm | 3.1.1.32 | - | -
Phospholipase A1 (phosphatidate, n-C16:1) (periplasm) | H2O + 1,2-dihexadec-9-enoyl-sn-glycerol 3-phosphate => 2-hexadec-9-enoyl-sn-glycerol 3-phosphate + Hexadecenoate (n-C16:1) | periplasm | - | - | -
Phospholipase A1 (phosphatidate, n-C18:0) (periplasm) | H2O + 1,2-dioctadecanoyl-sn-glycerol 3-phosphate => 2-octadecanoyl-sn-glycerol 3-phosphate + Octadecanoate (n-C18:0) | periplasm | 3.1.1.32 | - | -
Phospholipase A1 (phosphatidylethanolamine, n-C14:0) (periplasm) | H2O + Phosphatidylethanolamine (ditetradecanoyl, n-C14:0) => 2-Acyl-sn-glycero-3-phosphoethanolamine (n-C14:0) + H+ + Tetradecanoate (n-C14:0) | periplasm | - | - | -
Phospholipase A1 (phosphatidylethanolamine, n-C14:1) (periplasm) | H2O + Phosphatidylethanolamine (ditetradec-7-enoyl, n-C14:1) => 2-Acyl-sn-glycero-3-phosphoethanolamine (n-C14:1) + H+ + Tetradecenoate (n-C14:1) | periplasm | - | - | -
Phospholipase A1 (phosphatidylethanolamine, n-C16:1) (periplasm) | H2O + Phosphatidylethanolamine (dihexadec-9enoyl, n-C16:1) => 2-Acyl-sn-glycero-3-phosphoethanolamine (n-C16:1) + H+ + Hexadecenoate (n-C16:1) | periplasm | - | - | -
Phospholipase A1 (phosphatidylethanolamine, n-C18:1) (periplasm) | H2O + Phosphatidylethanolamine (dioctadec-11-enoyl, n-C18:1) => 2-Acyl-sn-glycero-3-phosphoethanolamine (n-C18:1) + H+ + Octadecenoate (n-C18:1) | periplasm | - | - | -
Phospholipase A2 (phosphatidylethanolamine, n-C18:0) (periplasm) | H2O + Phosphatidylethanolamine (dioctadecanoyl, n-C18:0) => 1-Acyl-sn-glycero-3-phosphoethanolamine (n-C18:0) + H+ + Octadecanoate (n-C18:0) | periplasm | - | - | -
Lysophospholipase L1 (2-acylglycerophosphoethanolamine, n-C18:0) (periplasm) | 1-Acyl-sn-glycero-3-phosphoethanolamine (n-C18:0) + H2O => Sn-Glycero-3-phosphoethanolamine + H+ + Octadecanoate (n-C18:0) | periplasm | - | - | -
Phospholipase A2 (phosphatidylglycerol, n-C14:0) (periplasm) | H2O + Phosphatidylglycerol (ditetradecanoyl, n-C14:0) => 1-Acyl-sn-glycero-3-phosphoglycerol (n-C14:0) + H+ + Tetradecanoate (n-C14:0) | periplasm | - | - | -
Lysophospholipase L1 (2-acylglycerophosphoglycerol, n-C14:0) (periplasm) | 1-Acyl-sn-glycero-3-phosphoglycerol (n-C14:0) + H2O => Glycerophosphoglycerol + H+ + Tetradecanoate (n-C14:0) | periplasm | - | - | -
Phospholipase A2 (phosphatidylglycerol, n-C16:0) (periplasm) | H2O + Phosphatidylglycerol (dihexadecanoyl, n-C16:0) => 1-Acyl-sn-glycero-3-phosphoglycerol (n-C16:0) + H+ + Hexadecanoate (n-C16:0) | periplasm | - | - | -
Lysophospholipase L1 (2-acylglycerophosphoglycerol, n-C16:0) (periplasm) | 1-Acyl-sn-glycero-3-phosphoglycerol (n-C16:0) + H2O => Glycerophosphoglycerol + H+ + Hexadecanoate (n-C16:0) | periplasm | - | - | -
Sulfite reductase | 5 H+ + 3 NADH + Sulfite => 3 H2O + Hydrogen sulfide + 3 NAD+ | cytosol | - | - | -